Organism: Magnolia biondii
Source: MapMan bin assignment (PLAZA 5.0)

Genes assigned to this bin (2):
- MBI02_g09446_MAGBIO
- MBI04_g36080_MAGBIO

MapMan bin: Nutrient uptake > sulfur assimilation > sulfate assimilation > Fd-dependent sulfite reductase (SIR)
Identifier: 25.2.1.4
Parent bin: Nutrient uptake > sulfur assimilation > sulfate assimilation
